Organism: Apilactobacillus kunkeei. Proteins placed by automatic annotation (unreviewed entries).

Member: thymidylate synthase (EC 2.1.1.45). Genes: thyA (RZ71_07130, A0A0M9DCZ1)
  dUMP + (6R)-5,10-methylene-5,6,7,8-tetrahydrofolate = 7,8-dihydrofolate + dTMP [RHEA:12104]

Pathway: dTTP biosynthesis (pyrimidine metabolism) in Apilactobacillus kunkeei.
